# Monobactam biosynthesis - Dyella kyungheensis
KEGG pathway dky00261
Organism: Dyella kyungheensis (Prokaryotes > Bacteria > other Gammaproteobacteria > Dyella)
The steps and any description are KEGG's general ones. This genome's genes are matched to them by orthology.
Only part of this genome's gene assignments is listed here.
Class: Metabolism > Biosynthesis of other secondary metabolites

Reactions
Sulfate => Adenylyl sulfate. ATP + Sulfate <=> Diphosphate + Adenylyl sulfate (R00529, EC 2.7.7.4). Catalysed by bifunctional enzyme CysN/CysC: cysN (ACN9MB_04315); sulfate adenylyltransferase subunit 2: cysD (ACN9MB_04310).
Pyruvate + L-Aspartate 4-semialdehyde => (2S,4S)-4-Hydroxy-2,3,4,5-tetrahydrodipicolinate. L-Aspartate 4-semialdehyde + Pyruvate <=> (2S,4S)-4-Hydroxy-2,3,4,5-tetrahydrodipicolinate + H2O (R10147, EC 4.3.3.7). Catalysed by 4-hydroxy-tetrahydrodipicolinate synthase: dapA (ACN9MB_15715).
(2S,4S)-4-Hydroxy-2,3,4,5-tetrahydrodipicolinate => 2,3,4,5-Tetrahydrodipicolinate. 2,3,4,5-Tetrahydrodipicolinate + NAD+ + H2O <=> (2S,4S)-4-Hydroxy-2,3,4,5-tetrahydrodipicolinate + NADH + H+ (R04198, EC 1.17.1.8). Catalysed by 4-hydroxy-tetrahydrodipicolinate reductase: dapB (ACN9MB_12870).
(2S,4S)-4-Hydroxy-2,3,4,5-tetrahydrodipicolinate => 2,3,4,5-Tetrahydrodipicolinate. 2,3,4,5-Tetrahydrodipicolinate + NADP+ + H2O <=> (2S,4S)-4-Hydroxy-2,3,4,5-tetrahydrodipicolinate + NADPH + H+ (R04199, EC 1.17.1.8). Catalysed by 4-hydroxy-tetrahydrodipicolinate reductase: dapB.
